Organism: Equus caballus

Receptors in cell-cell communication lists:
- ACKR2: listed by ConnectomeDB2025; inferred from the human pair; PMID 25297873
- ACKR4: listed by ConnectomeDB2025; inferred from the human pair; PMID 32480426
- CCR4: listed by ConnectomeDB2025; inferred from the human pair; PMID 9430724, 9743322, 9933589

Ligand: CCL22